# RNA processing > organelle machinery > RNA modification > C-to-U RNA editing > PPR-type RNA editing factor activities > RNA editing factor (OTP90)

Organism: Miscanthus sinensis
Source: MapMan bin assignment (PLAZA 5.0)

Genes assigned to this bin (1):
- Misin04G339500

Identifier: 16.11.3.3.4.57
Parent bin: RNA processing > organelle machinery > RNA modification > C-to-U RNA editing > PPR-type RNA editing factor activities
